Protein export - Mycobacterium ostraviense
KEGG pathway mot03060
Organism: Mycobacterium ostraviense (Prokaryotes > Bacteria > Actinomycetota > Mycobacterium)
The steps and any description are KEGG's general ones. This genome's genes are matched to them by orthology.
Only part of this genome's gene assignments is listed here.
Class: Genetic Information Processing > Folding, sorting and degradation

The protein export is the active transport of proteins from the cytoplasm to the exterior of the cell, or to the periplasmic compartment in Gram-negative bacteria. The sec dependent pathway is the general protein export system that transports newly synthesized proteins into or across the cell membrane. The translocation channel is formed from a conserved trimeric membrane protein complex, called the Sec61/SecY complex. The twin-arginine translocation (Tat) pathway is another protein transport system that transports folded proteins in bacteria, archaea, and chloroplasts. Many Tat systems comprise three functionally different membrane proteins, TatA, TatB, and TatC, but TatA and TatE seem to have overlapping functions, with TatA having by far the more important role.

## Genes
ffs (LTS72_26670): signal recognition particle 4.5S RNA [K01983]
secA2 (LTS72_10730): preprotein translocase subunit SecA [K03070; EC 7.4.2.8]
secA (LTS72_18835): preprotein translocase subunit SecA [K03070; EC 7.4.2.8]
secD (LTS72_13815): preprotein translocase subunit SecD [K03072]
secE (LTS72_20800): preprotein translocase subunit SecE [K03073]
secF (LTS72_13810): preprotein translocase subunit SecF [K03074]
secG (LTS72_13130): preprotein translocase subunit SecG [K03075]
secY (LTS72_20325): preprotein translocase subunit SecY [K03076]
lepB (LTS72_15780): signal peptidase I [K03100; EC 3.4.21.89]
lspA (LTS72_12575): signal peptidase II [K03101; EC 3.4.23.36]
ffh (LTS72_15845): signal recognition particle subunit SRP54 [K03106; EC 3.6.5.4]
ftsY (LTS72_15880): fused signal recognition particle receptor [K03110]
tatA (LTS72_08985): sec-independent protein translocase protein TatA [K03116]
tatB (LTS72_04255): sec-independent protein translocase protein TatB [K03117]
tatC (LTS72_08990): sec-independent protein translocase protein TatC [K03118]
yajC (LTS72_13820): preprotein translocase subunit YajC [K03210]
yidC (LTS72_25155): YidC/Oxa1 family membrane protein insertase [K03217]
